Organism: Vagococcus fluvialis. Proteins placed by automatic annotation (unreviewed entries).

Sub-pathway: sn-glycerol 3-phosphate from glycerol
Step 1 of 1: glycerol kinase (EC 2.7.1.30). Genes: glpK (CBF32_12985, A0A369AR21)
  glycerol + ATP = sn-glycerol 3-phosphate + ADP + H(+) [RHEA:21644]

Pathway: glycerol degradation via glycerol kinase pathway (polyol metabolism) in Vagococcus fluvialis.
